Glycerophospholipid metabolism in Cohnella faecalis

Class: Membrane lipid metabolism. Proteins placed by automatic annotation (unreviewed entries).

Member: glycerol-3-phosphate dehydrogenase [NAD(P)(+)] (EC 1.1.1.94); glycerol-3-phosphate dehydrogenase (NAD(+)) (EC 1.1.1.8). Genes: gpsA (D3H35_03815, A0A398CTM5)
  sn-glycerol 3-phosphate + NAD(+) = dihydroxyacetone phosphate + NADH + H(+) [RHEA:11092]
  sn-glycerol 3-phosphate + NADP(+) = dihydroxyacetone phosphate + NADPH + H(+) [RHEA:11096]
Member: heptaprenylglyceryl phosphate synthase (EC 2.5.1.n9). Genes: pcrB (D3H35_29895, A0A398CK35)
  sn-glycerol 1-phosphate + all-trans-heptaprenyl diphosphate = 3-heptaprenyl-sn-glycero-1-phosphate + diphosphate [RHEA:33495]
